Carbohydrate-active enzymes of one genome, by CAZy family (locus or protein name [GenBank protein]).
Glycoside Hydrolases (GH) in 12 proteins; GlycosylTransferases (GT) in 17 proteins; Carbohydrate Esterases (CE) in 2 proteins

GH1
  N186_00350 [AGT34468.1]
  N186_06760 (fragment) [AGT35690.1]
GH3
  N186_00235 [AGT34445.1]
GH4
  N186_08855 [AGT36107.1]
GH13
  N186_08320 [AGT36002.1]
GH38
  N186_07625 [AGT35863.1]
GH57
  N186_01600 [AGT34716.1]
  N186_01900 [AGT34775.1]
  N186_05600 [AGT35463.1]
  N186_08315 [AGT36001.1]
GH65
  N186_07480 [AGT35834.1]
GH113
  N186_00280 [AGT34454.1]
GT2
  N186_00740 [AGT34546.1]
  N186_01350 [AGT34666.1]
  N186_01720 [AGT34739.1]
  N186_01880 [AGT34771.1]
  N186_07985 [AGT35935.1]
  N186_07990 [AGT35936.1]
  N186_07995 [AGT35937.1]
  N186_08000 [AGT35938.1]
  N186_08180 [AGT35974.1]
  N186_08195 [AGT35977.1]
  N186_09355 [AGT36207.1]
GT4
  N186_08005 [AGT35939.1]
  N186_08200 [AGT35978.1]
  N186_08795 [AGT36095.1]
GT5
  N186_05595 [AGT35462.1]
GT35
  N186_00435 [AGT34485.1]
GT66
  N186_04540 [AGT35259.1]
CE9
  N186_06670 [AGT35672.1]
CE14
  N186_07120 [AGT35762.1]

Name of this entry: Thermofilum adornatus 1910b.